L-proline degradation into L-glutamate in Legionella bozemanae

Class: Amino-acid degradation. Proteins placed by automatic annotation (unreviewed entries).

Sub-pathway: L-glutamate from L-proline
Step 2 of 2: L-glutamate gamma-semialdehyde dehydrogenase (EC 1.2.1.88); proline dehydrogenase (EC 1.5.5.2). Genes: putA (Lboz_2258, A0A0W0RRD0)
  L-glutamate 5-semialdehyde + NAD(+) + H2O = L-glutamate + NADH + 2 H(+) [RHEA:30235]
  L-proline + a quinone = (S)-1-pyrroline-5-carboxylate + a quinol + H(+) [RHEA:23784]
